Organism: Actinacidiphila yanglinensis. Proteins placed by automatic annotation (unreviewed entries).

Member: molybdopterin molybdotransferase (EC 2.10.1.1). Genes: SAMN05216223_104453 (A0A1H5ZGN8), SAMN05216223_105133 (A0A1H6A3M0), SAMN05216223_109244 (A0A1H6CNJ3)
  adenylyl-molybdopterin + molybdate = Mo-molybdopterin + AMP + H(+) [RHEA:35047]
Member: GTP 3',8-cyclase (EC 4.1.99.22). Genes: moaA (SAMN05216223_101762, A0A1H5U3G5)
  GTP + AH2 + S-adenosyl-L-methionine = (8S)-3',8-cyclo-7,8-dihydroguanosine 5'-triphosphate + 5'-deoxyadenosine + L-methionine + A + H(+) [RHEA:49576]
Other members. Genes: SAMN05216223_104455 (A0A1H5ZDJ3), SAMN05216223_104454 (A0A1H5ZGQ5)

Pathway: molybdopterin biosynthesis (cofactor biosynthesis) in Actinacidiphila yanglinensis.
